AGORA2 Actinomyces hongkongensis HKU8, a genome-scale metabolic model of Actinomyces hongkongensis HKU8: subsystems with one or two reactions

1. Acetylornithine deacetylase, reversible, EC 3.5.1.14, 3.5.1.16
   N(2)-acetyl-L-ornithine + H2O <=> Acetate + Ornithine  (cytosol)
   Genes: BH719_RS02570
2. L-Glutamate 5-Semialdehyde Dehydratase (Spontaneous)
   L-Glutamate 5-semialdehyde => 1-Pyrroline-5-carboxylate + H2O + H+  (cytosol)
Subsystem: Urea cycle

1. acetoin dehydrogenase complex, EC 2.3.1.190
   (R)-Acetoin + CoA + NAD+ <=> Acetaldehyde + Acetyl-CoA + H+ + NADH  (cytosol)
   Genes: BH719_RS08865 and unknown genes and BH719_RS08865
Subsystem: Butanoate metabolism

1. Alanyl Aminopeptidase (Cys-Gly), EC 3.4.11.1, 3.4.11.2, 3.4.11.23, 3.4.13.-, 3.4.13.18
   L-cysteinylglycine + H2O => L-cysteine + Glycine  (cytosol)
   Genes: BH719_RS04450 or (BH719_RS00665 or BH719_RS01650)
2. Gamma-glutamyltransferase, EC 2.3.2.2
   L-cysteinylglycine + L-glutamate => Reduced glutathione + H2O  (cytosol)
Subsystem: Glutathione metabolism

1. Aspartate 1-Decarboxylase, EC 4.1.1.11, 4.1.1.15
   L-aspartate + H+ => beta-alanine + CO2  (cytosol)
   Genes: BH719_RS04995
Subsystem: Beta-alanine metabolism

1. Ferrochelatase, Cytosol
   Fe2+ + Protoporphyrin => 2 H+ + Protoheme  (cytosol)
   Genes: BH719_RS07855
Subsystem: Heme synthesis

1. Glutamyl-tRNA synthetase, EC 6.1.1.17
   ATP + L-glutamate + tRNA (Glu) => AMP + L-Glutamyl-tRNA(Glu) + Diphosphate  (cytosol)
   Genes: BH719_RS02825
Subsystem: tRNA Charging

1. GTP Cyclohydrolase I, EC 3.5.4.16
   GTP + H2O => 7,8-dihydroneopterin 3-triphosphate(4-) + Formate + H+  (cytosol)
   Genes: BH719_RS08290
Subsystem: Tetrahydrobiopterin metabolism

1. Histidinol-phosphate aminotransferase (EC 2.6.1.9)
   2-Oxoglutarate + L-Histidinol phosphate <=> L-glutamate + 3-(Imidazol-4-yl)-2-oxopropyl phosphate  (cytosol)
   Genes: BH719_RS06010 and unknown gene
2. 1-(5-phosphoribosyl)-5-[(5-phosphoribosylamino)methylideneamino)imidazole-4-carboxamide isomerase, EC 5.3.1.16
   1-(5-Phosphoribosyl)-5-[(5-phosphoribosylamino)methylideneamino]imidazole-4-carboxamide <=> 5-[(5-phospho-1-deoxyribulos-1-ylamino)methylideneamino]-1-(5-phosphoribosyl)imidazole-4-carboxamide  (cytosol)
   Genes: BH719_RS01890
Subsystem: Histidine metabolism

1. Isopentenyl-Diphosphate D-Isomerase, EC 5.3.3.2
   Isopentenyl diphosphate <=> Dimethylallyl diphosphate  (cytosol)
   Genes: BH719_RS07265
Subsystem: Squalene and cholesterol synthesis

1. Phosphoglycolate Phosphatase, EC 3.1.3.18
   2-phosphonatoglycolate(3-) + H2O => glycolate + phosphate  (cytosol)
   Genes: BH719_RS00700
Subsystem: Glyoxylate and dicarboxylate metabolism

1. Inorganic Diphosphatase, EC 3.6.1.1
   H2O + Diphosphate => H+ + 2 phosphate  (cytosol)
   Genes: BH719_RS08255
Subsystem: Oxidative phosphorylation

1. RE1944, EC 2.3.1.65
   ATP + Lipoate <=> lipoyl-AMP(1-) + Diphosphate  (cytosol)
   Genes: BH719_RS02900
Subsystem: Lipoate metabolism

1. Superoxide Dismutase, EC 1.15.1.1
   2 H+ + 2 superoxide => Hydrogen peroxide + O2  (cytosol)
   Genes: BH719_RS07780
2. hydrogen peroxide reductase (thioredoxin), EC 1.11.1.7
   Hydrogen peroxide + Reduced thioredoxin => 2 H2O + Oxidized thioredoxin  (cytosol)
   Genes: BH719_RS05670
Subsystem: ROS detoxification

1. sucrose hydrolyzing enzyme, EC 3.2.1.26
   H2O + Sucrose => D-Fructose + D-glucose  (cytosol)
   Genes: BH719_RS01310 or BH719_RS07970
Subsystem: Plant polysaccharide degradation

1. Peptide-methionine thioredoxin-disulfide S-oxidoreductase
   H2O + Peptide-L-methionine + Oxidized thioredoxin <=> Peptide-L-methionine (R)-S-oxide + Reduced thioredoxin  (cytosol)
   Genes: BH719_RS05485
Subsystem: Others

1. Thioredoxin reductase (EC 1.8.1.9)
   H+ + NADPH + Oxidized thioredoxin <=> NADP+ + Reduced thioredoxin  (cytosol)
   Genes: BH719_RS06735
Subsystem: Sulfur metabolism